Pathway: Inositol phosphate metabolism - Actinomyces gaoshouyii
KEGG pathway actp00562
Organism: Actinomyces gaoshouyii (Prokaryotes > Bacteria > Actinomycetota > Actinomyces)
Genes are placed on KEGG's reference pathway by orthology. The organism may not use every step.
Class: Metabolism > Carbohydrate metabolism

Reactions:
  1D-myo-Inositol 3-phosphate => myo-Inositol. 1D-myo-Inositol 3-phosphate + H2O <=> myo-Inositol + Orthophosphate (R01187, EC 3.1.3.25). Catalysed by myo-inositol-1(or 4)-monophosphatase: B6G06_03690.
  Inositol 1-phosphate => myo-Inositol. Inositol 1-phosphate + H2O <=> myo-Inositol + Orthophosphate (R01185, EC 3.1.3.25). Catalysed by myo-inositol-1(or 4)-monophosphatase: B6G06_03690.
  myo-Inositol <=> 2,4,6/3,5-Pentahydroxycyclohexanone. myo-Inositol + NAD+ <=> 2,4,6/3,5-Pentahydroxycyclohexanone + NADH + H+ (R01183, EC 1.1.1.18). Catalysed by myo-inositol 2-dehydrogenase / D-chiro-inositol 1-dehydrogenase: B6G06_06105, B6G06_06820, B6G06_06865.
  2,4,6/3,5-Pentahydroxycyclohexanone <=> 3D-3,5/4-Trihydroxycyclohexane-1,2-dione. 2,4,6/3,5-Pentahydroxycyclohexanone <=> 3D-3,5/4-Trihydroxycyclohexane-1,2-dione + H2O (R02782, EC 4.2.1.44). Catalysed by inosose dehydratase: B6G06_06825, B6G06_06890.
  3D-3,5/4-Trihydroxycyclohexane-1,2-dione => 5-Deoxy-D-glucuronate. 3D-3,5/4-Trihydroxycyclohexane-1,2-dione + H2O <=> 5-Deoxy-D-glucuronate (R08603, EC 3.7.1.22). Catalysed by 3D-(3,5/4)-trihydroxycyclohexane-1,2-dione acylhydrolase (decyclizing): B6G06_06835.
  5-Deoxy-D-glucuronate <=> 2-Deoxy-5-keto-D-gluconic acid (R08503, EC 5.3.1.30). Catalysed by 5-deoxy-glucuronate isomerase: B6G06_06840.
  2-Deoxy-5-keto-D-gluconic acid => 2-Deoxy-5-keto-D-gluconic acid 6-phosphate. 2-Deoxy-5-keto-D-gluconic acid + ATP <=> 2-Deoxy-5-keto-D-gluconic acid 6-phosphate + ADP (R05661, EC 2.7.1.92). Catalysed by 5-dehydro-2-deoxygluconokinase: B6G06_06850.
  3-Oxopropanoate => Acetyl-CoA. 3-Oxopropanoate + CoA + NAD+ <=> Acetyl-CoA + CO2 + NADH + H+ (R00705, EC 1.2.1.18, 1.2.1.27). Catalysed by malonate-semialdehyde dehydrogenase (acetylating) / methylmalonate-semialdehyde dehydrogenase: B6G06_06830.
  3-Oxopropanoate => Acetyl-CoA. 3-Oxopropanoate + CoA + NADP+ <=> Acetyl-CoA + CO2 + NADPH + H+ (R00706, EC 1.2.1.18). Catalysed by malonate-semialdehyde dehydrogenase (acetylating) / methylmalonate-semialdehyde dehydrogenase: B6G06_06830.
  Glycerone phosphate => D-Glyceraldehyde 3-phosphate. D-Glyceraldehyde 3-phosphate <=> Glycerone phosphate (R01015, EC 5.3.1.1). Catalysed by triosephosphate isomerase (TIM): B6G06_04700.
  1D-myo-Inositol 3-phosphate => 1-Phosphatidyl-1D-myo-inositol 3-phosphate. 1D-myo-Inositol 3-phosphate + CDP-diacylglycerol <=> 1-Phosphatidyl-1D-myo-inositol 3-phosphate + CMP (R13328, EC 2.7.8.-). Catalysed by phosphatidylinositol phosphate synthase: B6G06_04080.
  myo-Inositol 4-phosphate => myo-Inositol. myo-Inositol 4-phosphate + H2O <=> myo-Inositol + Orthophosphate (R01186, EC 3.1.3.25). Catalysed by myo-inositol-1(or 4)-monophosphatase: B6G06_03690.
  1D-chiro-Inositol <=> 1-Keto-D-chiro-inositol. 1D-chiro-Inositol + NAD+ <=> 1-Keto-D-chiro-inositol + NADH + H+ (R09951, EC 1.1.1.369). Catalysed by myo-inositol 2-dehydrogenase / D-chiro-inositol 1-dehydrogenase: B6G06_06105, B6G06_06820, B6G06_06865.
